Lactobacillus sp. IWT25 strain IWT25 (Tjmoutinho/Lactobacillus): Glycerolipid metabolism
Organism: Secundilactobacillus pentosiphilus
3 reactions and 11 genes.
The model file names no subsystems; reactions are grouped by the subsystem or pathway that their identifiers have in BiGG, VMH, KEGG or MetaCyc, so a group may be only a fragment of its pathway.

reaction | equation | compartment | EC | gene rule | PMID
rxn00615_c: ATP:glycerol 3-phosphotransferase | ATP + Glycerol <-> ADP + H+ + Glycerol-3-phosphate | cytosol | 2.7.1.30 | 1714682_._3_._peg_._1914 or 1714682_._3_._peg_._816 | -
rxn00763_c: Glycerol:NAD+ oxidoreductase | NAD + Glycerol <-> NADH + H+ + D-Glyceraldehyde | cytosol | 1.1.1.-, 1.1.1.1, 1.1.1.21 | 1714682_._3_._peg_._1123 or 1714682_._3_._peg_._1174 or 1714682_._3_._peg_._1248 or 1714682_._3_._peg_._1687 or 1714682_._3_._peg_._1758 or 1714682_._3_._peg_._1985 or 1714682_._3_._peg_._2029 or 1714682_._3_._peg_._205 | -
rxn02235_c: propane-1,3-diol:NAD+ 1-oxidoreductase | NAD + 1,3-Propanediol <-> NADH + H+ + 3-Hydroxypropanal | cytosol | 1.1.1.202 | 1714682_._3_._peg_._1992 or 1714682_._3_._peg_._1992 | -